Reactions with no subsystem in unclassified Muribaculaceae (metagenomic species pangenome msp_1987) (part 3 of 3)
Subsystem of Gut microbiome atlas model msp_1987, a genome-scale metabolic model of unclassified Muribaculaceae (metagenomic species pangenome msp_1987). It holds 494 reactions.

333. Phospholipase A1 (phosphatidate, n-C16:0) (periplasm) (rxn09126), EC 3.1.1.32
   H2O + 1,2-dihexadecanoyl-sn-glycerol 3-phosphate -> H+ + Palmitate + 2-hexadecanoyl-sn-glycerol 3-phosphate  (cytosol)

334. Lysophospholipase L2 (2-acylglycerophosphotidate, n-C16:0) (rxn08820), EC 3.1.1.5
   H2O + 2-hexadecanoyl-sn-glycerol 3-phosphate -> H+ + Glycerol-3-phosphate + Palmitate  (cytosol)

335. Phospholipase A2 (phosphatidate, n-C16:0) (periplasm) (rxn09147), EC 3.1.1.4
   H2O + 1,2-dihexadecanoyl-sn-glycerol 3-phosphate -> H+ + Palmitate + 1-hexadecanoyl-sn-glycerol 3-phosphate  (cytosol)

336. 1-hexadecanoyl-sn-glycerol 3-phosphate O-acyltransferase (n-C16:0) (rxn08086), EC 2.3.1.51
   Palmitoyl-ACP + 1-hexadecanoyl-sn-glycerol 3-phosphate -> ACP + 1,2-dihexadecanoyl-sn-glycerol 3-phosphate  (cytosol)

337. Lysophospholipase L1 (2-acylglycerophosphotidate, n-C16:0) (periplasm) (rxn08799), EC 3.1.1.5
   H2O + 1-hexadecanoyl-sn-glycerol 3-phosphate -> H+ + Glycerol-3-phosphate + Palmitate  (cytosol)

338. palmitoyl-1-acylglycerol-3-phosphate O-acyltransferase (rxn10211), EC 2.3.1.51
   Palmitoyl-CoA + 1-hexadecanoyl-sn-glycerol 3-phosphate -> CoA + 1,2-dihexadecanoyl-sn-glycerol 3-phosphate  (cytosol)

339. diacylglycerol kinase (n-C16:1) (rxn08298), EC 2.7.1.107
   ATP + 1,2-Diacyl-sn-glycerol dihexadec-9-enoyl -> ADP + 1,2-dihexadec-9-enoyl-sn-glycerol 3-phosphate  (cytosol)

340. Phospholipase A1 (phosphatidate, n-C16:1) (periplasm) (rxn09127), EC 3.1.1.32
   H2O + 1,2-dihexadec-9-enoyl-sn-glycerol 3-phosphate -> H+ + hexadecenoate + 2-hexadec-9-enoyl-sn-glycerol 3-phosphate  (cytosol)

341. Lysophospholipase L2 (2-acylglycerophosphotidate, n-C16:1) (rxn08821), EC 3.1.1.5
   H2O + 2-hexadec-9-enoyl-sn-glycerol 3-phosphate -> H+ + Glycerol-3-phosphate + hexadecenoate  (cytosol)

342. Phospholipase A2 (phosphatidate, n-C16:1) (periplasm) (rxn09148), EC 3.1.1.4
   H2O + 1,2-dihexadec-9-enoyl-sn-glycerol 3-phosphate -> H+ + hexadecenoate + 1-hexadec-9-enoyl-sn-glycerol 3-phosphate  (cytosol)

343. 1-hexadec-7-enoyl-sn-glycerol 3-phosphate O-acyltransferase (n-C16:1) (rxn08087), EC 2.3.1.51
   Hexadecenoyl-ACP + 1-hexadec-9-enoyl-sn-glycerol 3-phosphate -> ACP + 1,2-dihexadec-9-enoyl-sn-glycerol 3-phosphate  (cytosol)

344. Lysophospholipase L1 (2-acylglycerophosphotidate, n-C16:1) (periplasm) (rxn08800), EC 3.1.1.5
   H2O + 1-hexadec-9-enoyl-sn-glycerol 3-phosphate -> H+ + Glycerol-3-phosphate + hexadecenoate  (cytosol)

345. diacylglycerol kinase (n-C18:0) (rxn08299), EC 2.7.1.107
   ATP + 1,2-Diacyl-sn-glycerol dioctadecanoyl -> ADP + 1,2-dioctadecanoyl-sn-glycerol 3-phosphate  (cytosol)

346. diacylglycerol kinase (n-C18:1) (rxn08300), EC 2.7.1.107
   ATP + 1,2-Diacyl-sn-glycerol dioctadec-11-enoyl -> ADP + 1,2-dioctadec-11-enoyl-sn-glycerol 3-phosphate  (cytosol)

347. enoyl-[acyl-carrier-protein] reductase (NADH) (n-C12:1) (rxn08386), EC 1.3.1.9
   NADH + H+ + trans-3-cis-5-dodecenoyl-[acyl-carrier protein] -> NAD + cis-dodec-5-enoyl-[acyl-carrier protein]  (cytosol)

348. enoyl-[acyl-carrier-protein] reductase (NADPH) (n-C12:1) (rxn08387), EC 1.3.1.10
   NADPH + H+ + trans-3-cis-5-dodecenoyl-[acyl-carrier protein] -> NADP + cis-dodec-5-enoyl-[acyl-carrier protein]  (cytosol)

349. enoyl-[acyl-carrier-protein] reductase (NADH) (n-C14:1) (rxn08390), EC 1.3.1.9
   NADH + H+ + trans-3-cis-7-myristoleoyl-[acyl-carrier protein] -> NAD + Tetradecenoyl-ACP  (cytosol)

350. fatty-acyl-ACP hydrolase (rxn08435), EC 3.1.2.14
   H2O + Tetradecenoyl-ACP -> H+ + ACP + tetradecenoate  (cytosol)

351. enoyl-[acyl-carrier-protein] reductase (NADPH) (n-C14:1) (rxn08391), EC 1.3.1.10
   NADPH + H+ + trans-3-cis-7-myristoleoyl-[acyl-carrier protein] -> NADP + Tetradecenoyl-ACP  (cytosol)

352. enoyl-[acyl-carrier-protein] reductase (NADH) (n-C16:1) (rxn08394), EC 1.3.1.9
   NADH + H+ + trans-3-cis-9-palmitoleoyl-[acyl-carrier protein] -> NAD + Hexadecenoyl-ACP  (cytosol)

353. fatty-acyl-ACP hydrolase (rxn08437), EC 3.1.2.14
   H2O + Hexadecenoyl-ACP -> H+ + ACP + hexadecenoate  (cytosol)

354. enoyl-[acyl-carrier-protein] reductase (NADPH) (n-C16:1) (rxn08395), EC 1.3.1.10
   NADPH + H+ + trans-3-cis-9-palmitoleoyl-[acyl-carrier protein] -> NADP + Hexadecenoyl-ACP  (cytosol)

355. enoyl-[acyl-carrier-protein] reductase (NADH) (n-C18:0) (rxn08396), EC 1.3.1.9
   NADH + H+ + trans-octadec-2-enoyl-[acyl-carrier protein] -> NAD + Octadecanoyl-ACP  (cytosol)

356. enoyl-[acyl-carrier-protein] reductase (NADPH) (n-C18:0) (rxn08397), EC 1.3.1.10
   NADPH + H+ + trans-octadec-2-enoyl-[acyl-carrier protein] -> NADP + Octadecanoyl-ACP  (cytosol)

357. enoyl-[acyl-carrier-protein] reductase (NADH) (n-C18:1) (rxn08398), EC 1.3.1.9
   NADH + H+ + trans-3-cis-11-vacceoyl-[acyl-carrier protein] -> NAD + Octadecenoyl-ACP  (cytosol)

358. fatty-acyl-ACP hydrolase (rxn09455), EC 3.1.2.14
   H2O + Octadecenoyl-ACP -> H+ + ACP + octadecenoate  (cytosol)

359. enoyl-[acyl-carrier-protein] reductase (NADPH) (n-C18:1) (rxn08399), EC 1.3.1.10
   NADPH + H+ + trans-3-cis-11-vacceoyl-[acyl-carrier protein] -> NADP + Octadecenoyl-ACP  (cytosol)

360. fatty-acid-CoA ligase (decanoate transport via vectoral Co-A coupling) (rxn08448), EC 6.2.1.3
   ATP + CoA + H+ + Decanoate -> PPi + AMP + Decanoyl-CoA  (cytosol)

361. fatty-acid-CoA ligase (hexanoate transport via vectoral Co-A coupling) (rxn08456), EC 6.2.1.3
   ATP + CoA + H+ + Hexanoate -> PPi + AMP + Hexanoyl-CoA  (cytosol)

362. fatty-acid-CoA ligase (octanoate transport via vectoral Co-A coupling) (rxn08457), EC 6.2.1.3
   ATP + CoA + H+ + octanoate -> PPi + AMP + Octanoyl-CoA  (cytosol)

363. flavin reductase (NAD) (rxn08521), EC 1.5.1.30
   NADH + H+ + Riboflavin -> NAD + Reduced riboflavin  (cytosol)

364. Glycerophosphodiester phosphodiesterase (Glycerophosphoserine) (rxn08668), EC 3.1.4.46
   H2O + Glycerophosphoserine -> L-Serine + Glycerol-3-phosphate  (cytosol)

365. Phosphatidylserine syntase (Ecoli) (rxn10111), EC 2.7.8.8
   L-Serine + CDP-diacylglycerol -> CMP + phosphatidylserine (Ecoli)  (cytosol)

366. Phosphatidylserine decarboxylase (Ecoli) (rxn10110), EC 4.1.1.65
   H+ + phosphatidylserine (Ecoli) -> CO2 + Phosphatidylethanolamine (Ecoli)  (cytosol)

367. Lysyl-tRNA synthetase (rxn08857), EC 6.1.1.6
   ATP + L-Lysine + H+ + tRNA(Lys) -> PPi + AMP + L-Lysine-tRNA (Lys)  (cytosol)

368. murein L,D-carboxypeptidase (murein5px4p) (periplasm) (rxn08926), EC 3.4.17.13
   H2O + two disacharide linked murein units, pentapeptide crosslinked tetrapeptide (A2pm->D-ala) (middle of chain) <-> Ala-Ala + two disacharide linked murein units, tripeptide crosslinked tetrapeptide (A2pm->D-ala) (middle of chain)  (cytosol)

369. murein L,D-carboxypeptidase (murein5p5p) (periplasm) (rxn08928), EC 3.4.17.13
   H2O + two linked disacharide pentapeptide murein units (uncrosslinked, middle of chain) <-> Ala-Ala + two linked disacharide pentapeptide and tripeptide murein units (uncrosslinked, middle of chain)  (cytosol)

370. murein L,D-carboxypeptidase (murein5px3p) (periplasm) (rxn08930), EC 3.4.17.13
   H2O + two disacharide linked murein units, pentapeptide corsslinked tripeptide (A2pm->A2pm) (middle of chain) <-> Ala-Ala + two disacharide linked murein units, tripeptide crosslinked tripeptide (A2pm->A2pm) (middle of chain)  (cytosol)

371. 5'-nucleotidase (dIMP) (rxn09010), EC 3.1.3.5
   H2O + dIMP -> Phosphate + H+ + Deoxyinosine  (cytosol)

372. Nucleoside triphosphate tripolyhydrolase (rxn09016), EC 3.1.5.1
   H2O + GTP -> H+ + Guanosine + Triphosphate  (cytosol)

373. phosphoadenylyl-sulfate reductase (glutaredoxin) (rxn09069), EC 1.8.4.8
   3-phosphoadenylylsulfate + glutaredoxin (reduced) -> Adenosine 3-5-bisphosphate + Sulfite + glutaredoxin (oxidized)  (cytosol)

374. Adenosine 3',5'-bisphosphate 3'(2')-phosphohydrolase (rxn00137), EC 3.1.3.7
   H2O + Adenosine 3-5-bisphosphate -> Phosphate + AMP + H+  (cytosol)

375. Phospholipase A1 (phosphatidylglycerol, n-C12:0) (periplasm) (rxn09137), EC 3.1.1.32
   H2O + Phosphatidylglycerol didodecanoyl -> H+ + ddca + 2-Acyl-sn-glycero-3-phosphoglycerol dodecanoyl  (cytosol)

376. Lysophospholipase L2 (2-acylglycerophosphoglycerol, n-C12:0) (rxn08845), EC 3.1.1.5
   H2O + 2-Acyl-sn-glycero-3-phosphoglycerol dodecanoyl -> H+ + ddca + Glycerophosphoglycerol  (cytosol)

377. Glycerophosphodiester phosphodiesterase (Glycerophosphoglycerol) (rxn08669), EC 3.1.4.46
   H2O + Glycerophosphoglycerol -> Glycerol-3-phosphate + Glycerol  (cytosol)

378. Phospholipase A1 (phosphatidylglycerol, n-C14:0) (periplasm) (rxn09138), EC 3.1.1.32
   H2O + Phosphatidylglycerol ditetradecanoyl -> H+ + Myristic acid + 2-Acyl-sn-glycero-3-phosphoglycerol tetradecanoyl  (cytosol)

379. Lysophospholipase L2 (2-acylglycerophosphoglycerol, n-C14:0) (rxn08846), EC 3.1.1.5
   H2O + 2-Acyl-sn-glycero-3-phosphoglycerol tetradecanoyl -> H+ + Glycerophosphoglycerol + Myristic acid  (cytosol)

380. Phospholipase A1 (phosphatidylglycerol, n-C14:1) (periplasm) (rxn09139), EC 3.1.1.32
   H2O + Phosphatidylglycerol ditetradec-7-enoyl -> H+ + tetradecenoate + 2-Acyl-sn-glycero-3-phosphoglycerol tetradec-7-enoyl  (cytosol)

381. Lysophospholipase L2 (2-acylglycerophosphoglycerol, n-C14:1) (rxn08847), EC 3.1.1.5
   H2O + 2-Acyl-sn-glycero-3-phosphoglycerol tetradec-7-enoyl -> H+ + Glycerophosphoglycerol + tetradecenoate  (cytosol)

382. Phospholipase A1 (phosphatidylglycerol, n-C16:0) (periplasm) (rxn09140), EC 3.1.1.32
   H2O + Phosphatidylglycerol dihexadecanoyl -> H+ + Palmitate + 2-Acyl-sn-glycero-3-phosphoglycerol hexadecanoyl  (cytosol)

383. Lysophospholipase L2 (2-acylglycerophosphoglycerol, n-C16:0) (rxn08848), EC 3.1.1.5
   H2O + 2-Acyl-sn-glycero-3-phosphoglycerol hexadecanoyl -> H+ + Palmitate + Glycerophosphoglycerol  (cytosol)

384. Phospholipase A1 (phosphatidylglycerol, n-C16:1) (periplasm) (rxn09141), EC 3.1.1.32
   H2O + Phosphatidylglycerol dihexadec-9-enoyl -> H+ + hexadecenoate + 2-Acyl-sn-glycero-3-phosphoglycerol hexadec-9-enoyl  (cytosol)

385. Lysophospholipase L2 (2-acylglycerophosphoglycerol, n-C16:1) (rxn08849), EC 3.1.1.5
   H2O + 2-Acyl-sn-glycero-3-phosphoglycerol hexadec-9-enoyl -> H+ + Glycerophosphoglycerol + hexadecenoate  (cytosol)

386. Phospholipase A1 (phosphatidylglycerol, n-C18:0) (periplasm) (rxn09142), EC 3.1.1.32
   H2O + Phosphatidylglycerol dioctadecanoyl -> H+ + ocdca + 2-Acyl-sn-glycero-3-phosphoglycerol octadecanoyl  (cytosol)

387. Lysophospholipase L2 (2-acylglycerophosphoglycerol, n-C18:0) (rxn08850), EC 3.1.1.5
   H2O + 2-Acyl-sn-glycero-3-phosphoglycerol octadecanoyl -> H+ + ocdca + Glycerophosphoglycerol  (cytosol)

388. Phospholipase A1 (phosphatidylglycerol, n-C18:1) (periplasm) (rxn09143), EC 3.1.1.32
   H2O + Phosphatidylglycerol dioctadec-11-enoyl -> H+ + octadecenoate + 2-Acyl-sn-glycero-3-phosphoglycerol octadec-11-enoyl  (cytosol)

389. Lysophospholipase L2 (2-acylglycerophosphoglycerol, n-C18:1) (rxn08851), EC 3.1.1.5
   H2O + 2-Acyl-sn-glycero-3-phosphoglycerol octadec-11-enoyl -> H+ + Glycerophosphoglycerol + octadecenoate  (cytosol)

390. Phospholipase A2 (phosphatidylglycerol, n-C12:0) (periplasm) (rxn09158), EC 3.1.1.4
   H2O + Phosphatidylglycerol didodecanoyl -> H+ + ddca + 1-Acyl-sn-glycero-3-phosphoglycerol dodecanoyl  (cytosol)

391. Lysophospholipase L1 (2-acylglycerophosphoglycerol, n-C12:0) (periplasm) (rxn08810), EC 3.1.1.5
   H2O + 1-Acyl-sn-glycero-3-phosphoglycerol dodecanoyl -> H+ + ddca + Glycerophosphoglycerol  (cytosol)

392. Phospholipase A2 (phosphatidylglycerol, n-C14:0) (periplasm) (rxn09159), EC 3.1.1.4
   H2O + Phosphatidylglycerol ditetradecanoyl -> H+ + Myristic acid + 1-Acyl-sn-glycero-3-phosphoglycerol tetradecanoyl  (cytosol)

393. Lysophospholipase L1 (2-acylglycerophosphoglycerol, n-C14:0) (periplasm) (rxn08811), EC 3.1.1.5
   H2O + 1-Acyl-sn-glycero-3-phosphoglycerol tetradecanoyl -> H+ + Glycerophosphoglycerol + Myristic acid  (cytosol)

394. Phospholipase A2 (phosphatidylglycerol, n-C14:1) (periplasm) (rxn09160), EC 3.1.1.4
   H2O + Phosphatidylglycerol ditetradec-7-enoyl -> H+ + tetradecenoate + 1-Acyl-sn-glycero-3-phosphoglycerol tetradec-7-enoyl  (cytosol)

395. Lysophospholipase L1 (2-acylglycerophosphoglycerol, n-C14:1) (periplasm) (rxn08812), EC 3.1.1.5
   H2O + 1-Acyl-sn-glycero-3-phosphoglycerol tetradec-7-enoyl -> H+ + Glycerophosphoglycerol + tetradecenoate  (cytosol)

396. Phospholipase A2 (phosphatidylglycerol, n-C16:0) (periplasm) (rxn09161), EC 3.1.1.4
   H2O + Phosphatidylglycerol dihexadecanoyl -> H+ + Palmitate + 1-Acyl-sn-glycero-3-phosphoglycerol hexadecanoyl  (cytosol)

397. Lysophospholipase L1 (2-acylglycerophosphoglycerol, n-C16:0) (periplasm) (rxn08813), EC 3.1.1.5
   H2O + 1-Acyl-sn-glycero-3-phosphoglycerol hexadecanoyl -> H+ + Palmitate + Glycerophosphoglycerol  (cytosol)

398. Phospholipase A2 (phosphatidylglycerol, n-C16:1) (periplasm) (rxn09162), EC 3.1.1.4
   H2O + Phosphatidylglycerol dihexadec-9-enoyl -> H+ + hexadecenoate + 1-Acyl-sn-glycero-3-phosphoglycerol hexadec-9-enoyl  (cytosol)

399. Lysophospholipase L1 (2-acylglycerophosphoglycerol, n-C16:1) (periplasm) (rxn08814), EC 3.1.1.5
   H2O + 1-Acyl-sn-glycero-3-phosphoglycerol hexadec-9-enoyl -> H+ + Glycerophosphoglycerol + hexadecenoate  (cytosol)

400. Phospholipase A2 (phosphatidylglycerol, n-C18:0) (periplasm) (rxn09163), EC 3.1.1.4
   H2O + Phosphatidylglycerol dioctadecanoyl -> H+ + ocdca + 1-Acyl-sn-glycero-3-phosphoglycerol octadecanoyl  (cytosol)

401. Lysophospholipase L1 (2-acylglycerophosphoglycerol, n-C18:0) (periplasm) (rxn08815), EC 3.1.1.5
   H2O + 1-Acyl-sn-glycero-3-phosphoglycerol octadecanoyl -> H+ + ocdca + Glycerophosphoglycerol  (cytosol)

402. Phospholipase A2 (phosphatidylglycerol, n-C18:1) (periplasm) (rxn09164), EC 3.1.1.4
   H2O + Phosphatidylglycerol dioctadec-11-enoyl -> H+ + octadecenoate + 1-Acyl-sn-glycero-3-phosphoglycerol octadec-11-enoyl  (cytosol)

403. Lysophospholipase L1 (2-acylglycerophosphoglycerol, n-C18:1) (periplasm) (rxn08816), EC 3.1.1.5
   H2O + 1-Acyl-sn-glycero-3-phosphoglycerol octadec-11-enoyl -> H+ + Glycerophosphoglycerol + octadecenoate  (cytosol)

404. UDP-N-acetyl-D-glucosamine pyrophosphohydrolase (periplasm) (rxn09341), EC 3.6.1.45
   H2O + UDP-N-acetylglucosamine -> UMP + N-Acetyl-D-glucosamine1-phosphate  (cytosol)

405. N-acetyl-D-glucosamine 1-phosphatase (periplasm) (rxn08038), EC 3.1.3.10
   H2O + N-Acetyl-D-glucosamine1-phosphate -> Phosphate + H+ + N-Acetyl-D-glucosamine  (cytosol)

406. ATP:N-acetyl-D-glucosamine 1-phosphotransferase (rxn13990), EC 2.7.1.162
   ATP + N-Acetyl-D-glucosamine <-> ADP + N-Acetyl-D-glucosamine1-phosphate  (cytosol)

407. UDPgalactose pyrophosphohydrolase (rxn09348), EC 3.6.1.45
   H2O + UDP-galactose -> UMP + D-Galactose 1-phosphate  (cytosol)

408. D-galactose 1-phosphatase (rxn08571), EC 3.1.3.10
   H2O + D-Galactose 1-phosphate -> Phosphate + H+ + Galactose  (cytosol)

409. UDP-D-glucuronate pyrophosphohydrolase (periplasm) (rxn09355), EC 3.6.1.45
   H2O + UDPglucuronate -> UMP + D-Glucuronate 1-phosphate  (cytosol)

410. L-sorbitol dehydrogenase (L-sorbose-producing) (rxn09395), EC 1.1.1.14
   NADH + H+ + L-Sorbose -> NAD + D-Gulitol  (cytosol)

411. 1,4-alpha-glucan branching enzyme (rxn09399), EC 2.4.1.18
   Amylose <-> Glycogen  (cytosol)

412. cpd00155 phosphorylase (rxn05740), EC 2.4.1.1
   Phosphate + H+ + Glycogen <-> Glucose-1-phosphate + glycogen(n-1)  (cytosol)

413. glycogen phosphorylase (rxn10363), EC 2.4.1.1
   Phosphate + H+ + branching glycogen <-> Glucose-1-phosphate + glycogen(n-1)branch  (cytosol)

414. glycogen synthase (UDPGlc) (rxn09398), EC 2.4.1.11
   UDP-glucose + glycogen(n-1) <-> UDP + Glycogen  (cytosol)

415. 1,4-alpha-glucan branching enzyme (glycogen -> bglycogen) (rxn08605), EC 2.4.1.18
   Glycogen <-> branching glycogen  (cytosol)

416. fatty-acid--CoA ligase (n-C26:0), peroxisomal (rxn09445), EC 6.2.1.3
   ATP + CoA + H+ + hexacosanoate -> PPi + AMP + Hexacosanoyl-CoA  (cytosol)

417. fatty-acid--CoA ligase (n-C24:0), peroxisomal (rxn09446), EC 6.2.1.3
   ATP + CoA + H+ + tetracosanoate -> PPi + AMP + Lignoceroyl-CoA  (cytosol)

418. fatty-acyl-ACP hydrolase (rxn09454), EC 3.1.2.14
   H2O + Octadecynoyl-ACP -> H+ + ACP + octadecynoate  (cytosol)

419. fatty-acid--CoA ligase (octadecynoate) (rxn09447), EC 6.2.1.3
   ATP + CoA + H+ + octadecynoate -> PPi + AMP + Octadecynoyl-CoA  (cytosol)

420. NADH dehydrogenase, mitochondrial (rxn09523), EC 1.6.99.3
   NADH + H+ + Ubiquinone-6 -> NAD + Ubiquinol-6  (cytosol)

421. biotin synthase (rxn09531), EC 2.8.1.6
   S + Dethiobiotin -> 2 H+ + BIOT  (cytosol)

422. ATP adenylyltransferase (rxn09564), EC 2.7.7.53
   GDP + GTP <-> Phosphate + H+ + GppppG  (cytosol)

423. ATP adenylyltransferase (rxn09565), EC 2.7.7.53
   Phosphate + H+ + P1-(5'-adenosyl),P4-(5'-guanosyl) tetraphosphate -> ADP + GTP  (cytosol)

424. 4-amino-5-hydroxymethyl-2-methylpyrimidine synthetase (rxn09633)
   AIR -> Phosphate + Glycolaldehyde + Toxopyrimidine  (cytosol)

425. cytosine 5-methyltransferase (rxn09888), EC 2.1.1.37
   S-Adenosyl-L-methionine + Cytosine -> S-Adenosyl-homocysteine + H+ + 5-Methylcytosine  (cytosol)

426. dihydroxy-acid dehydratase (2,3-dihydroxy-3-methylpentanoate) (rxn09889), EC 4.2.1.9
   2,3-Dihydroxy-3-methylvalerate -> H2O + (R)-2-Oxo-3-methylpentanoate  (cytosol)

427. alpha-amylase (rxn09952), EC 3.2.1.1
   Starch <-> Dextrin  (cytosol)

428. xylan 1,4-beta-xylosidase (rxn09995), EC 3.2.1.37
   H2O + 1,4-beta-D-Xylan <-> Xylose  (cytosol)

429. fatty-acid--CoA ligase (Iso-C16:1) (rxn10019), EC 6.2.1.3
   ATP + CoA + Fatty acid (Iso-C16:1) -> PPi + AMP + Iso-C16:1 CoA  (cytosol)

430. fatty-acid--CoA ligase (anteiso-C17:1) (rxn10020), EC 6.2.1.3
   ATP + CoA + Fatty acid (Anteiso-C17:1) -> PPi + AMP + Anteiso-C17:1 CoA  (cytosol)

431. fatty-acid--CoA ligase (Iso-C17:1) (rxn10021), EC 6.2.1.3
   ATP + CoA + Fatty acid (Iso-C17:1) -> PPi + AMP + Iso-C17:1 CoA  (cytosol)

432. dCMP deaminase (CMP) (rxn10054), EC 3.5.4.12
   H2O + CMP + H+ -> NH3 + UMP  (cytosol)

433. NAD kinase (dTTP) (rxn10060), EC 2.7.1.23
   NAD + TTP -> NADP + dTDP  (cytosol)

434. cob(I)alamin adenosyltransferase (rxn10091), EC 2.5.1.17
   H2O + ATP + Cbl <-> Phosphate + PPi + Calomide  (cytosol)

435. CDP-glycerol:poly(glycerophosphate) glycerophosphotransferase (rxn10192), EC 2.7.8.12
   45 CDPglycerol + N-Acetyl-beta-D-mannosaminyl-1,4-N-acetyl-D- glucosaminyldiphosphoundecaprenol -> 45 CMP + Prenol-45n teichoic acid  (cytosol)

436. Poly(glycerol-phosphate) alpha-glucosyltransferase (rxn10193), EC 2.4.1.52
   45 UDP-glucose + Prenol-45n teichoic acid -> 45 UDP + Prenol-45n teichoic acid-glucose substituted  (cytosol)

437. isoheptadecanoyl-phosphatidylserine decarboxylase (rxn10232), EC 4.1.1.65
   CO2 + Diisoheptadecanoylphosphatidylethanolamine -> 2 H+ + Diisoheptadecanoylphosphatidylserine  (cytosol)

438. anteisoheptadecanoyl-phosphatidylserine decarboxylase (rxn10233), EC 4.1.1.65
   CO2 + Dianteisoheptadecanoylphosphatidylethanolamine -> 2 H+ + Dianteisoheptadecanoylphosphatidylserine  (cytosol)

439. isotetradecanoyl-phosphatidylserine decarboxylase (rxn10234), EC 4.1.1.65
   CO2 + Diisotetradecanoylphosphatidylethanolamine -> 2 H+ + Diisotetradecanoylphosphatidylserine  (cytosol)

440. isopentadecanoyl-phosphatidylserine decarboxylase (rxn10235), EC 4.1.1.65
   CO2 + Diisopentadecanoylphosphatidylethanolamine -> 2 H+ + Diisopentadecanoylphosphatidylserine  (cytosol)

441. anteisopentadecanoyl-phosphatidylserine decarboxylase (rxn10236), EC 4.1.1.65
   CO2 + Dianteisopentadecanoylphosphatidylethanolamine -> 2 H+ + Dianteisopentadecanoylphosphatidylserine  (cytosol)

442. isohexadecanoyl-phosphatidylserine decarboxylase (rxn10237), EC 4.1.1.65
   CO2 + Diisohexadecanoylphosphatidylethanolamine -> 2 H+ + Diisohexadecanoylphosphatidylserine  (cytosol)

443. isoheptadecanoyl-Diacylglycerol kinase (rxn10253), EC 2.7.1.107
   ATP + 1,2-Diisoheptadecanoyl-sn-glycerol -> ADP + 1,2-diisoheptadecanoyl-sn-glycerol 3-phosphate  (cytosol)

444. anteisoheptadecanoyl-Diacylglycerol kinase (rxn10254), EC 2.7.1.107
   ATP + 1,2-Dianteisoheptadecanoyl-sn-glycerol -> ADP + 1,2-dianteisoheptadecanoyl-sn-glycerol 3-phosphate  (cytosol)

445. isotetradecanoyl-Diacylglycerol kinase (rxn10255), EC 2.7.1.107
   ATP + 1,2-Diisotetradecanoyl-sn-glycerol -> ADP + 1,2-diisotetradecanoyl-sn-glycerol 3-phosphate  (cytosol)

446. isopentadecanoyl-Diacylglycerol kinase (rxn10256), EC 2.7.1.107
   ATP + 1,2-Diisopentadecanoyl-sn-glycerol -> ADP + 1,2-diisopentadecanoyl-sn-glycerol 3-phosphate  (cytosol)

447. anteisopentadecanoyl-Diacylglycerol kinase (rxn10257), EC 2.7.1.107
   ATP + 1,2-Dianteisopentadecanoyl-sn-glycerol -> ADP + 1,2-dianteisopentadecanoyl-sn-glycerol 3-phosphate  (cytosol)

448. isohexadecanoyl-Diacylglycerol kinase (rxn10258), EC 2.7.1.107
   ATP + 1,2-Diisohexadecanoyl-sn-glycerol -> ADP + 1,2-diisohexadecanoyl-sn-glycerol 3-phosphate  (cytosol)

449. palmitoyl-lipoteichoic acid synthesis (n=24), linked, unsubstituted (rxn10289), EC 2.7.8.12
   24 CDPglycerol + Diglucosyl-1,2 dipalmitoylglycerol -> 24 CMP + Palmitoyllipoteichoic acid (n=24), linked, unsubstituted  (cytosol)

450. palmitoyl-lipoteichoic acid synthesis (n=24), linked, glucose substituted (rxn10298), EC 2.4.1.52
   24 UDP-glucose + Palmitoyllipoteichoic acid (n=24), linked, unsubstituted -> 24 UDP + Palmitoyllipoteichoic acid (n=24), linked, glucose substituted  (cytosol)

451. myristoyl-lipoteichoic acid synthesis (n=24), linked, unsubstituted (rxn10290), EC 2.7.8.12
   24 CDPglycerol + Diglucosyl-1,2 dimyristoylglycerol -> 24 CMP + Myristoyllipoteichoic acid (n=24), linked, unsubstituted  (cytosol)

452. myristoyl-lipoteichoic acid synthesis (n=24), linked, glucose substituted (rxn10299), EC 2.4.1.52
   24 UDP-glucose + Myristoyllipoteichoic acid (n=24), linked, unsubstituted -> 24 UDP + Myristoyllipoteichoic acid (n=24), linked, glucose substituted  (cytosol)

453. stearoyl-lipoteichoic acid synthesis (n=24), linked, unsubstituted (rxn10291), EC 2.7.8.12
   24 CDPglycerol + Diglucosyl-1,2 distearoylglycerol -> 24 CMP + Stearoyllipoteichoic acid (n=24), linked, unsubstituted  (cytosol)

454. stearoyl-lipoteichoic acid synthesis (n=24), linked, glucose substituted (rxn10300), EC 2.4.1.52
   24 UDP-glucose + Stearoyllipoteichoic acid (n=24), linked, unsubstituted -> 24 UDP + Stearoyllipoteichoic acid (n=24), linked, glucose substituted  (cytosol)

455. isoheptadecanoyl-lipoteichoic acid synthesis (n=24), linked, unsubstituted (rxn10292), EC 2.7.8.12
   24 CDPglycerol + Diglucosyl-1,2 diisoheptadecanoylglycerol -> 24 CMP + Isoheptadecanoyllipoteichoic acid (n=24), linked, unsubstituted  (cytosol)

456. isoheptadecanoyl-lipoteichoic acid synthesis (n=24), linked, glucose substituted (rxn10301), EC 2.4.1.52
   24 UDP-glucose + Isoheptadecanoyllipoteichoic acid (n=24), linked, unsubstituted -> 24 UDP + Isoheptadecanoyllipoteichoic acid (n=24), linked, glucose substituted  (cytosol)

457. anteisoheptadecanoyl-lipoteichoic acid synthesis (n=24), linked, unsubstituted (rxn10293), EC 2.7.8.12
   24 CDPglycerol + Diglucosyl-1,2 dianteisoheptadecanoylglycerol -> 24 CMP + Anteisoheptadecanoyllipoteichoic acid (n=24), linked, unsubstituted  (cytosol)

458. anteisoheptadecanoyl-lipoteichoic acid synthesis (n=24), linked, glucose substituted (rxn10302), EC 2.4.1.52
   24 UDP-glucose + Anteisoheptadecanoyllipoteichoic acid (n=24), linked, unsubstituted -> 24 UDP + Anteisoheptadecanoyllipoteichoic acid (n=24), linked, glucose substituted  (cytosol)

459. isotetradecanoyl-lipoteichoic acid synthesis (n=24), linked, unsubstituted (rxn10294), EC 2.7.8.12
   24 CDPglycerol + Diglucosyl-1,2 diisotetradecanoylglycerol -> 24 CMP + Isotetradecanoyllipoteichoic acid (n=24), linked, unsubstituted  (cytosol)

460. isotetradecanoyl-lipoteichoic acid synthesis (n=24), linked, glucose substituted (rxn10303), EC 2.4.1.52
   24 UDP-glucose + Isotetradecanoyllipoteichoic acid (n=24), linked, unsubstituted -> 24 UDP + Isotetradecanoyllipoteichoic acid (n=24), linked, glucose substituted  (cytosol)

461. isopentadecanoyl-lipoteichoic acid synthesis (n=24), linked, unsubstituted (rxn10295), EC 2.7.8.12
   24 CDPglycerol + Diglucosyl-1,2 diisopentadecanoylglycerol -> 24 CMP + Isopentadecanoyllipoteichoic acid (n=24), linked, unsubstituted  (cytosol)

462. isopentadecanoyl-lipoteichoic acid synthesis (n=24), linked, glucose substituted (rxn10304), EC 2.4.1.52
   24 UDP-glucose + Isopentadecanoyllipoteichoic acid (n=24), linked, unsubstituted -> 24 UDP + Isopentadecanoyllipoteichoic acid (n=24), linked, glucose substituted  (cytosol)

463. anteisopentadecanoyl-lipoteichoic acid synthesis (n=24), linked, unsubstituted (rxn10296), EC 2.7.8.12
   24 CDPglycerol + Diglucosyl-1,2 dianteisopentadecanoylglycerol -> 24 CMP + Anteisopentadecanoyllipoteichoic acid (n=24), linked, unsubstituted  (cytosol)

464. anteisopentadecanoyl-lipoteichoic acid synthesis (n=24), linked, glucose substituted (rxn10305), EC 2.4.1.52
   24 UDP-glucose + Anteisopentadecanoyllipoteichoic acid (n=24), linked, unsubstituted -> 24 UDP + Anteisopentadecanoyllipoteichoic acid (n=24), linked, glucose substituted  (cytosol)

465. isohexadecanoyl-lipoteichoic acid synthesis (n=24), linked, unsubstituted (rxn10297), EC 2.7.8.12
   24 CDPglycerol + Diglucosyl-1,2 diisohexadecanoylglycerol -> 24 CMP + Isohexadecanoyllipoteichoic acid (n=24), linked, unsubstituted  (cytosol)

466. isohexadecanoyl-lipoteichoic acid synthesis (n=24), linked, glucose substituted (rxn10306), EC 2.4.1.52
   24 UDP-glucose + Isohexadecanoyllipoteichoic acid (n=24), linked, unsubstituted -> 24 UDP + Isohexadecanoyllipoteichoic acid (n=24), linked, glucose substituted  (cytosol)

467. fatty-acid--CoA ligase (Iso-C14:0) (rxn10404), EC 6.2.1.3
   ATP + CoA + H+ + fa1 -> PPi + AMP + Iso-C14:0 CoA  (cytosol)

468. fatty-acid--CoA ligase (anteiso-C15:0) (rxn10405), EC 6.2.1.3
   ATP + CoA + H+ + fa4 -> PPi + AMP + Anteiso-C15:0 CoA  (cytosol)

469. fatty-acid--CoA ligase (Iso-C15:0) (rxn10406), EC 6.2.1.3
   ATP + CoA + H+ + fa3 -> PPi + AMP + Iso-C15:0 CoA  (cytosol)

470. fatty-acid--CoA ligase (Iso-C16:0) (rxn10407), EC 6.2.1.3
   ATP + CoA + H+ + fa6 -> PPi + AMP + Iso-C16:0 CoA  (cytosol)

471. fatty-acid--CoA ligase (anteiso-C17:0) (rxn10408), EC 6.2.1.3
   ATP + CoA + H+ + fa12 -> PPi + AMP + Anteiso-C17:0 CoA  (cytosol)

472. fatty-acid--CoA ligase (Iso-C17:0) (rxn10409), EC 6.2.1.3
   ATP + CoA + H+ + fa11 -> PPi + AMP + Iso-C17:0 CoA  (cytosol)

473. S-Adenosyl-L-methionine:tRNA (guanine-N1-)-methyltransferase (rxn11548), EC 2.1.1.31
   S-Adenosyl-L-methionine + tRNA guanine -> S-Adenosyl-homocysteine + H+ + tRNA containing N1-methylguanine  (cytosol)

474. S-Adenosyl-L-methionine:tRNA (guanine-N7-)-methyltransferase (rxn11550), EC 2.1.1.33
   S-Adenosyl-L-methionine + tRNA guanine -> S-Adenosyl-homocysteine + tRNA containing N7-methylguanine  (cytosol)

475. rxn11599, EC 3.5.2.6
   H2O + Penicillin G -> H+ + Benzylpenicilloic acid  (cytosol)

476. 4-(phosphonooxy)threonine:NAD oxidoreductase (rxn11663), EC 1.1.1.262
   NAD + 4-(Phosphonooxy)-threonine <-> NADH + CO2 + 3-Amino-2-oxopropyl phosphate  (cytosol)

477. Plasmenylcholine 2-acylhydrolase (rxn11977), EC 3.1.1.4
   H2O + Plasmenylcholine -> Carboxylic acid + H+ + 1-Alkenylglycerophosphocholine  (cytosol)

478. ferrochelatase (rxn12218)
   Fe2+ + Protoporphyrin <-> Heme + 2 H+  (cytosol)

479. 4-oxalmesaconate hydratase (rxn12708), EC 4.2.1.80
   H2O + 4-Carboxy-2-hydroxyhexa-2,4-dienedioate <-> 4-oxalcitromalate  (cytosol)

480. adenine phosphoribosyltransferase (rxn12778), EC 2.4.2.7
   PPi + AICAR <-> PRPP + C04051  (cytosol)

481. 3-Hydroxybutyryl-CoA-hydratase (rxn13420)
   H2O + Crotonyl-CoA <-> 3-Hydroxybutyryl-CoA  (cytosol)

482. 3-Hydroxybutyryl-CoA-reductase (rxn13421)
   NAD + 3-Hydroxybutyryl-CoA <-> NADH + H+ + Acetoacetyl-CoA  (cytosol)

483. NADH dehydrogenase (methylmenaquinone7 & no proton) (rxn13728), EC 1.6.99.3
   NADH + H+ + methylmenaquinone 7 -> NAD + methymenaquinol 7  (cytosol)

484. Spermidine dehydrogenase (rxn13906)
   4-Aminobutanal + 1,3-Propanediamine + FADH2 -> H2O + FAD + Spermidine  (cytosol)

485. Peptidoglycan subunit synthesis (rxn13936)
   2 Undecaprenyl-diphospho-N-acetylmuramoyl--N-acetylglucosamine-L-ala-D-glu-meso-2-6-diaminopimeloyl-D-ala-D-ala -> 2 H+ + 2 Bactoprenyl diphosphate + two linked disacharide pentapeptide murein units (uncrosslinked, middle of chain)  (cytosol)

486. ATP:N-acetyl-D-hexosamine 1-phosphotransferase (rxn14093), EC 2.7.1.162
   ATP + N-Acetyl-D-hexosamine <-> ADP + N-Acetyl-alpha-D-hexosamine 1-phosphate  (cytosol)

487. [enzyme]-S-sulfanylcysteine:tRNA-uridine sulfurtransferase(ATP-hydrolysing) (rxn14132), EC 2.8.1.4
   ATP + tRNA uridine + C15812 <-> PPi + AMP + C15811 + tRNA containing s2U  (cytosol)

488. N-acyl-L-homoserine-lactone lactonohydrolase (rxn14399), EC 3.1.1.81
   H2O + N-Acyl-L-homoserine lactone <-> N-Acyl-L-homoserine  (cytosol)

489. ATP:[protein]-L-tyrosine O-phosphotransferase (receptor-type) (rxn06181), EC 2.7.10.1, 2.7.10.2, 2.7.12.1, 2.7.12.2
   ATP + Protein tyrosine -> ADP + Protein tyrosine phosphate  (cytosol)

490. Protein-tyrosine-phosphate phosphohydrolase (rxn06182), EC 3.1.3.48
   H2O + Protein tyrosine phosphate -> Phosphate + H+ + Protein tyrosine  (cytosol)

491. S-Adenosyl-L-methionine:protein-L-glutamate O-methyltransferase (rxn06195), EC 2.1.1.80
   S-Adenosyl-L-methionine + Protein glutamate -> S-Adenosyl-homocysteine + Protein glutamate methyl ester  (cytosol)

492. Protein-L-glutamate-O4-methyl-ester acylhydrolase (rxn06196), EC 3.1.1.61
   H2O + Protein glutamate methyl ester <-> H+ + Methanol + Protein glutamate  (cytosol)

493. Alditol:NAD+ 1-oxidoreductase (rxn06252), EC 1.1.1.21
   NADH + H+ + Aldose -> NAD + Alditol  (cytosol)

494. Alditol:NADP+ 1-oxidoreductase (rxn06253), EC 1.1.1.21
   NADP + Alditol <-> NADPH + H+ + Aldose  (cytosol)